Butanoate metabolism - Pedobacter riviphilus
KEGG pathway prk00650
Organism: Pedobacter riviphilus (Prokaryotes > Bacteria > Bacteroidota > Pedobacter)
Derived from the reference map by orthology, which does not show that the pathway is active here.
Class: Metabolism > Carbohydrate metabolism

## Reactions
* Acetyl-CoA <=> Acetoacetyl-CoA. 2 Acetyl-CoA <=> CoA + Acetoacetyl-CoA (R00238, EC 2.3.1.9). Catalysed by acetyl-CoA C-acetyltransferase: H9N25_06725.
* (S)-3-Hydroxy-3-methylglutaryl-CoA => Acetoacetate + Acetyl-CoA. (S)-3-Hydroxy-3-methylglutaryl-CoA <=> Acetyl-CoA + Acetoacetate (R01360, EC 4.1.3.4). Catalysed by hydroxymethylglutaryl-CoA lyase: H9N25_12620.
* Acetoacetate <=> Acetoacetyl-CoA. Succinyl-CoA + Acetoacetate <=> Succinate + Acetoacetyl-CoA (R00410, EC 2.8.3.5). Catalysed by 3-oxoacid CoA-transferase subunit A: H9N25_06580; 3-oxoacid CoA-transferase subunit B: H9N25_06590.
* Succinate <=> Fumarate. Quinone + Succinate <=> Hydroquinone + Fumarate (R02164, EC 1.3.5.1). Catalysed by succinate dehydrogenase flavoprotein subunit: H9N25_22005; succinate dehydrogenase iron-sulfur subunit: H9N25_22010; succinate dehydrogenase cytochrome b subunit: H9N25_22000.
* Pyruvate => (S)-2-Acetolactate. (S)-2-Acetolactate + CO2 <=> 2 Pyruvate (R00226, EC 2.2.1.6). Catalysed by acetolactate synthase I/II/III large subunit: ilvB (H9N25_15365); acetolactate synthase I/III small subunit: ilvN (H9N25_15370).
* Crotonoyl-CoA => Butanoyl-CoA. Butanoyl-CoA + NAD+ <=> Crotonoyl-CoA + NADH + H+ (R01171, EC 1.3.1.44). Catalysed by enoyl-[acyl-carrier protein] reductase / trans-2-enoyl-CoA reductase (NAD+): H9N25_22960.
* Crotonoyl-CoA <=> (S)-3-Hydroxybutanoyl-CoA. (S)-3-Hydroxybutanoyl-CoA <=> Crotonoyl-CoA + H2O (R03026, EC 4.2.1.150). Catalysed by short-chain-enoyl-CoA hydratase: H9N25_19295.
* (S)-3-Hydroxybutanoyl-CoA <=> Acetoacetyl-CoA. (S)-3-Hydroxybutanoyl-CoA + NAD+ <=> Acetoacetyl-CoA + NADH + H+ (R01975, EC 1.1.1.35). Catalysed by 3-hydroxyacyl-CoA dehydrogenase: H9N25_17035.
* (S)-3-Hydroxybutanoyl-CoA <=> Acetoacetyl-CoA. (S)-3-Hydroxybutanoyl-CoA + NADP+ <=> Acetoacetyl-CoA + NADPH + H+ (R01976, EC 1.1.1.157). Catalysed by 3-hydroxybutyryl-CoA dehydrogenase: H9N25_07560.
